Organism: Ananas comosus
Source: MapMan bin assignment (PLAZA 5.0)

Genes assigned to this bin (1):
- Aco022274

MapMan bin: Cell cycle organisation > cytokinesis > phragmoplast microtubule organization > microtubule-associated protein (MAP65-3)
Identifier: 13.4.3.5
Parent bin: Cell cycle organisation > cytokinesis > phragmoplast microtubule organization
